A KEGG organism pathway
Organism: Pseudomonas cucumis (Prokaryotes > Bacteria > other Gammaproteobacteria > Pseudomonas)
The steps and any description are KEGG's general ones. This genome's genes are matched to them by orthology.
Only part of this genome's gene assignments is listed here.

[Interactions and regulation (reference wiring, genes placed by orthology)]
- PSH97_08055 [cheA] activates PSH97_08060 [cheB] and PSH97_07295 [cheV]/PSH97_23095 [cheV] by phosphorylation.
- PSH97_08060 [cheB] activates and inhibits PSH97_06930 [mcp] by demethylation.
- PSH97_06930 [mcp] activates PSH97_08055 [cheA].
- cheR/PSH97_13795 [cheR] activates and inhibits PSH97_06930 [mcp] by methylation.
- The complex of fliN + fliM + fliG acts indirectly on motB/motD.
- Dipeptide activates PSH97_03955 [dppA]/PSH97_03965 [dppA]/PSH97_27415 [dppA].

[Genes]
- cheR (PSH97_07300): protein-glutamate O-methyltransferase CheR [K00575; EC 2.1.1.80]
- PSH97_13795: protein-glutamate O-methyltransferase CheR [K00575; EC 2.1.1.80]
- fliG (PSH97_07940): flagellar motor switch protein FliG [K02410]
- fliM (PSH97_07985): flagellar motor switch protein FliM [K02416]
- fliN (PSH97_07990): flagellar motor switch protein FliN [K02417]
- motB (PSH97_02400): chemotaxis protein MotB [K02557]
- motD (PSH97_08070): chemotaxis protein MotB [K02557]
- PSH97_06930: methyl-accepting chemotaxis protein [K03406]
- PSH97_08055: chemotaxis protein CheA [K03407; EC 2.7.13.3]
- PSH97_08060: chemotaxis response regulator protein-glutamate methylesterase [K03412; EC 3.1.1.61, 3.5.1.44]
- PSH97_07295: chemotaxis protein CheV [K03415]
- PSH97_23095: chemotaxis protein [K03415]
- PSH97_03955: ABC transporter substrate-binding protein [K12368]
- PSH97_03965: ABC transporter substrate-binding protein [K12368]
- PSH97_27415: ABC transporter substrate-binding protein [K12368]

The pathway described above: Bacterial chemotaxis - Pseudomonas cucumis
KEGG pathway pcuc02030
Class: Cellular Processes > Cell motility
